Organism: Manihot esculenta
Source: MapMan bin assignment (MapMan store resource 540)

Genes assigned to this bin (1):
- LOC110622778 (protein TIC 56, chloroplastic)

MapMan bin: Protein translocation > chloroplast > inner envelope TIC translocation system > TIC-20 complex > component Tic56
Identifier: 23.1.3.1.4
Parent bin: Protein translocation > chloroplast > inner envelope TIC translocation system > TIC-20 complex
